Glycosylphosphatidylinositol-anchor biosynthesis in Paenibacillus albicereus

Class: Glycolipid biosynthesis. Proteins placed by automatic annotation (unreviewed entries).

Other members. Genes: HGI30_21645 (A0A6H2H2G5)
